Organism: Manihot esculenta
Source: MapMan bin assignment (MapMan store resource 540)

Genes assigned to this bin (4):
LOC122723645, LOC110616509, LOC110612727, LOC110625992

MapMan bin: Protein translocation > endoplasmic reticulum > co-translational insertion system > Sec61 subcomplex > subunit beta
Identifier: 23.3.1.3.2
Parent bin: Protein translocation > endoplasmic reticulum > co-translational insertion system > Sec61 subcomplex
